Ascorbate and aldarate metabolism - Bosea sp. PAMC 26642
KEGG pathway bop00053
Organism: Bosea sp. PAMC 26642 (Prokaryotes > Bacteria > Alphaproteobacteria > Allobosea)
Derived from the reference map by orthology, which does not show that the pathway is active here.
Class: Metabolism > Carbohydrate metabolism

UDP-GlcA/GalA biosynthesis, UDP-Glc => UDP-GlcA => UDP-GalA (module M00999, complete in this genome)
1. UDP-glucose => UDP-glucuronate. UDP-glucose + H2O + 2 NAD+ <=> UDP-glucuronate + 2 NADH + 2 H+ (R00286, EC 1.1.1.22). Catalysed by UDPglucose 6-dehydrogenase: AXW83_01345.
2. UDP-glucuronate <=> UDP-D-galacturonate (R01385, EC 5.1.3.6). Catalysed by UDP-glucuronate 4-epimerase: AXW83_12565.

Further reactions
* L-Gulonate <=> L-Gulono-1,4-lactone. L-Gulono-1,4-lactone + H2O <=> L-Gulonate (R02933, EC 3.1.1.17). Catalysed by gluconolactonase: AXW83_02255, AXW83_04750, AXW83_12470, AXW83_12575.
* L-Galactose => L-Galactono-1,4-lactone. L-Galactose + NAD+ <=> L-Galactono-1,4-lactone + NADH + H+ (R07675, EC 1.1.1.122). Catalysed by D-threo-aldose 1-dehydrogenase: AXW83_21640.
* D-Glucuronolactone <=> D-Glucarate. D-Glucuronolactone + NAD+ + 2 H2O <=> D-Glucarate + NADH + H+ (R02957, EC 1.2.1.3). Catalysed by aldehyde dehydrogenase (NAD+): AXW83_12410.
* D-Glucarate <=> 5-Dehydro-4-deoxy-D-glucarate. D-Glucarate <=> 5-Dehydro-4-deoxy-D-glucarate + H2O (R02752, EC 4.2.1.40). Catalysed by glucarate dehydratase: AXW83_08815, AXW83_16730.
* 5-Dehydro-4-deoxy-D-glucarate <=> 2,5-Dioxopentanoate. 5-Dehydro-4-deoxy-D-glucarate <=> 2,5-Dioxopentanoate + H2O + CO2 (R02279, EC 4.2.1.41). Catalysed by 5-dehydro-4-deoxyglucarate dehydratase: AXW83_15405, AXW83_03330.
* 2,5-Dioxopentanoate <=> 2-Oxoglutarate. 2,5-Dioxopentanoate + NADP+ + H2O <=> 2-Oxoglutarate + NADPH + H+ (R00264, EC 1.2.1.3). Catalysed by aldehyde dehydrogenase (NAD+): AXW83_12410.
* D-Glucarate <=> 2-Dehydro-3-deoxy-D-glucarate. D-Glucarate <=> 2-Dehydro-3-deoxy-D-glucarate + H2O (R08056, EC 4.2.1.40). Catalysed by glucarate dehydratase: AXW83_08815, AXW83_16730.
* 2-Dehydro-3-deoxy-L-arabinonate <=> 2,5-Dioxopentanoate. 2-Dehydro-3-deoxy-L-arabinonate <=> 2,5-Dioxopentanoate + H2O (R02278, EC 4.2.1.43). Catalysed by 2-keto-3-deoxy-L-arabinonate dehydratase: AXW83_15040.
* D-Galacturonate => D-Galactaro-1,5-lactone. D-Galacturonate + NAD+ <=> D-Galactaro-1,5-lactone + NADH + H+ (R10841, EC 1.1.1.203). Catalysed by uronate dehydrogenase: AXW83_08810.
* D-Galactaro-1,4-lactone <=> 5-Dehydro-4-deoxy-D-glucarate (R10847, EC 5.5.1.27). Catalysed by D-galactarolactone cycloisomerase: AXW83_25440, AXW83_26310, AXW83_04155.

Modules complete in this genome
* UDP-GlcA/GalA biosynthesis, UDP-Glc => UDP-GlcA => UDP-GalA (M00999)
